A KEGG organism pathway
Organism: Cylindrospermopsis curvispora (Prokaryotes > Bacteria > Cyanobacteriota > Raphidiopsis)
Genes are placed on KEGG's reference pathway by orthology. The organism may not use every step.
Only part of this genome's gene assignments is listed here.

## Reaction sequence 1
Step 1: GTP => Formamidopyrimidine nucleoside triphosphate. GTP + H2O <=> Formamidopyrimidine nucleoside triphosphate (R00428, EC 3.5.4.16). Catalysed by GTP cyclohydrolase IA: folE (IAR63_11990).
Step 2: Formamidopyrimidine nucleoside triphosphate => 2,5-Diaminopyrimidine nucleoside triphosphate. Formamidopyrimidine nucleoside triphosphate + H2O <=> 2,5-Diaminopyrimidine nucleoside triphosphate + Formate (R05046, EC 3.5.4.16). Catalysed by GTP cyclohydrolase IA: folE.
Step 3: 2,5-Diaminopyrimidine nucleoside triphosphate <=> 2,5-Diamino-6-(5'-triphosphoryl-3',4'-trihydroxy-2'-oxopentyl)-amino-4-oxopyrimidine (R05048, EC 3.5.4.16). Catalysed by GTP cyclohydrolase IA: folE.
Step 4: 2,5-Diamino-6-(5'-triphosphoryl-3',4'-trihydroxy-2'-oxopentyl)-amino-4-oxopyrimidine => 7,8-Dihydroneopterin 3'-triphosphate. 7,8-Dihydroneopterin 3'-triphosphate + H2O <=> 2,5-Diamino-6-(5'-triphosphoryl-3',4'-trihydroxy-2'-oxopentyl)-amino-4-oxopyrimidine (R04639, EC 3.5.4.16). Catalysed by GTP cyclohydrolase IA: folE.
Step 5: 7,8-Dihydroneopterin 3'-triphosphate => 6-Carboxy-5,6,7,8-tetrahydropterin. 7,8-Dihydroneopterin 3'-triphosphate + H2O <=> 6-Carboxy-5,6,7,8-tetrahydropterin + Acetaldehyde + Triphosphate (R09959, EC 4.1.2.50). Catalysed by 6-pyruvoyltetrahydropterin/6-carboxytetrahydropterin synthase: IAR63_08370, IAR63_13980.
Step 6: 6-Carboxy-5,6,7,8-tetrahydropterin => 7-Carboxy-7-carbaguanine. 6-Carboxy-5,6,7,8-tetrahydropterin <=> 7-Carboxy-7-carbaguanine + Ammonia (R10002, EC 4.3.99.3). Catalysed by 7-carboxy-7-deazaguanine synthase: IAR63_08425.
Step 7: 7-Carboxy-7-carbaguanine => 7-Cyano-7-carbaguanine. 2 ATP + Ammonia + 7-Carboxy-7-carbaguanine <=> 2 AMP + 2 Diphosphate + 7-Cyano-7-carbaguanine (R09978, EC 6.3.4.20). Catalysed by 7-cyano-7-deazaguanine synthase: queC (IAR63_09035).
Step 8: 7-Cyano-7-carbaguanine => 7-Aminomethyl-7-carbaguanine. 7-Aminomethyl-7-carbaguanine + 2 NADP+ <=> 7-Cyano-7-carbaguanine + 2 NADPH + 2 H+ (R07605, EC 1.7.1.13). Catalysed by 7-cyano-7-deazaguanine reductase: queF (IAR63_06050).

## Reaction sequence 2
Step 1: GTP => (8S)-3',8-Cyclo-7,8-dihydroguanosine 5'-triphosphate. GTP + S-Adenosyl-L-methionine + Reduced acceptor <=> (8S)-3',8-Cyclo-7,8-dihydroguanosine 5'-triphosphate + 5'-Deoxyadenosine + L-Methionine + Acceptor (R09394, EC 4.1.99.22). Catalysed by GTP 3',8-cyclase: moaA (IAR63_07975).
Step 2: (8S)-3',8-Cyclo-7,8-dihydroguanosine 5'-triphosphate => Precursor Z. (8S)-3',8-Cyclo-7,8-dihydroguanosine 5'-triphosphate + H2O <=> Precursor Z + Diphosphate (R11372, EC 4.6.1.17). Catalysed by cyclic pyranopterin monophosphate synthase: moaC (IAR63_16135).
Step 3: Precursor Z => Molybdopterin. Precursor Z + 2 Thiocarboxy-[sulfur-carrier protein] <=> Molybdopterin + 2 Sulfur-carrier protein (R09395, EC 2.8.1.12). Catalysed by molybdopterin synthase catalytic subunit: IAR63_04200.
Step 4: Molybdopterin => Adenylated molybdopterin. ATP + Molybdopterin <=> Diphosphate + Adenylated molybdopterin (R09726, EC 2.7.7.75). Catalysed by molybdopterin adenylyltransferase: IAR63_03915.
Step 5: Adenylated molybdopterin => Molybdoenzyme molybdenum cofactor. Adenylated molybdopterin + Molybdate <=> Molybdoenzyme molybdenum cofactor + AMP + H2O (R09735, EC 2.10.1.1). Catalysed by molybdopterin molybdotransferase: IAR63_10855.

## Reaction sequence 3 (genes listed for only part of it)
Step 1: GTP => Formamidopyrimidine nucleoside triphosphate. Reaction R00428 (folE), as in step 1 of reaction sequence 1.
Step 2: Formamidopyrimidine nucleoside triphosphate => 2,5-Diaminopyrimidine nucleoside triphosphate. Reaction R05046 (folE), as in step 2 of reaction sequence 1.
Step 3: 2,5-Diaminopyrimidine nucleoside triphosphate => 2,5-Diamino-6-(5'-triphosphoryl-3',4'-trihydroxy-2'-oxopentyl)-amino-4-oxopyrimidine. Reaction R05048 (folE), as in step 3 of reaction sequence 1.
Step 4: 2,5-Diamino-6-(5'-triphosphoryl-3',4'-trihydroxy-2'-oxopentyl)-amino-4-oxopyrimidine => 7,8-Dihydroneopterin 3'-triphosphate. Reaction R04639 (folE), as in step 4 of reaction sequence 1.
Step 5: 7,8-Dihydroneopterin 3'-triphosphate => Dihydroneopterin phosphate. Reaction R04638.
Step 6: Dihydroneopterin phosphate => 7,8-Dihydroneopterin. Reaction R04621.
Step 7: 7,8-Dihydroneopterin => 6-(Hydroxymethyl)-7,8-dihydropterin. 7,8-Dihydroneopterin <=> Glycolaldehyde + 6-(Hydroxymethyl)-7,8-dihydropterin (R03504, EC 4.1.2.25). Catalysed by 7,8-dihydroneopterin aldolase/epimerase/oxygenase: folB (IAR63_11475).
Step 8: 6-(Hydroxymethyl)-7,8-dihydropterin => 6-Hydroxymethyl-7,8-dihydropterin diphosphate. ATP + 6-(Hydroxymethyl)-7,8-dihydropterin <=> AMP + 6-Hydroxymethyl-7,8-dihydropterin diphosphate (R03503, EC 2.7.6.3). Catalysed by 2-amino-4-hydroxy-6-hydroxymethyldihydropteridine diphosphokinase: folK (IAR63_02955).
Step 9: From the product of step 7: 6-(Hydroxymethyl)-7,8-dihydropterin => Dihydropteroate. 6-(Hydroxymethyl)-7,8-dihydropterin + 4-Aminobenzoate <=> Dihydropteroate + H2O (R03066, EC 2.5.1.15). Catalysed by dihydropteroate synthase: folP (IAR63_05845).
Step 10: From the product of step 8: 6-Hydroxymethyl-7,8-dihydropterin diphosphate => Dihydropteroate. 6-Hydroxymethyl-7,8-dihydropterin diphosphate + 4-Aminobenzoate <=> Diphosphate + Dihydropteroate (R03067, EC 2.5.1.15). Catalysed by dihydropteroate synthase: folP.
Step 11: Dihydropteroate => Dihydrofolate. ATP + Dihydropteroate + L-Glutamate <=> ADP + Orthophosphate + Dihydrofolate (R02237, EC 6.3.2.12, 6.3.2.17). Catalysed by dihydrofolate synthase / folylpolyglutamate synthase: IAR63_10900.
Step 12: Dihydrofolate <=> Tetrahydrofolate. Tetrahydrofolate + NAD+ <=> Dihydrofolate + NADH + H+ (R00936, EC 1.5.1.3). Catalysed by dihydrofolate reductase: IAR63_14910. Alternatively: Tetrahydrofolate + NADP+ <=> Dihydrofolate + NADPH + H+ (R00939, EC 1.5.1.3). Catalysed by dihydrofolate reductase: IAR63_14910.

## Further reactions
* GTP => 2,5-Diamino-6-(5-phospho-D-ribosylamino)pyrimidin-4(3H)-one. GTP + 4 H2O <=> Formate + 2,5-Diamino-6-(5-phospho-D-ribosylamino)pyrimidin-4(3H)-one + 2 Orthophosphate (R00425, EC 3.5.4.25). Catalysed by 3,4-dihydroxy 2-butanone 4-phosphate synthase / GTP cyclohydrolase II: ribA (IAR63_03910).
* 7,8-Dihydroneopterin 3'-triphosphate => 6-Pyruvoyltetrahydropterin. 7,8-Dihydroneopterin 3'-triphosphate <=> 6-Pyruvoyltetrahydropterin + Triphosphate (R04286, EC 4.2.3.12). Catalysed by 6-pyruvoyltetrahydropterin/6-carboxytetrahydropterin synthase: IAR63_08370, IAR63_13980.
* 7,8-Dihydroneopterin => 7,8-Dihydroxanthopterin. 7,8-Dihydroneopterin + Oxygen <=> 7,8-Dihydroxanthopterin + Formate + Glycolaldehyde (R11037, EC 1.13.11.81). Catalysed by 7,8-dihydroneopterin aldolase/epimerase/oxygenase: folB.
* 7,8-Dihydroneopterin <=> 7,8-Dihydromonapterin (R11073, EC 5.1.99.8). Catalysed by 7,8-dihydroneopterin aldolase/epimerase/oxygenase: folB.
* Dihydrofolate <=> Folate. Dihydrofolate + NAD+ <=> Folate + NADH + H+ (R02235, EC 1.5.1.3). Catalysed by dihydrofolate reductase: IAR63_14910.
* Folate => Tetrahydrofolate. Tetrahydrofolate + 2 NAD+ <=> Folate + 2 NADH + 2 H+ (R00937, EC 1.5.1.3). Catalysed by dihydrofolate reductase: IAR63_14910.
* Tetrahydrofolate <=> THF-L-glutamate. ATP + Tetrahydrofolate + L-Glutamate <=> ADP + Orthophosphate + THF-L-glutamate (R00942, EC 6.3.2.17). Catalysed by dihydrofolate synthase / folylpolyglutamate synthase: IAR63_10900.
* Folate => Tetrahydrofolate. Tetrahydrofolate + 2 NADP+ <=> Folate + 2 NADPH + 2 H+ (R00940, EC 1.5.1.3). Catalysed by dihydrofolate reductase: IAR63_14910.
* Dihydrofolate <=> Folate. Dihydrofolate + NADP+ <=> Folate + NADPH + H+ (R02236, EC 1.5.1.3). Catalysed by dihydrofolate reductase: IAR63_14910.
* 4a-Hydroxytetrahydrobiopterin => Dihydrobiopterin. 4a-Hydroxytetrahydrobiopterin <=> Dihydrobiopterin + H2O (R04734, EC 4.2.1.96). Catalysed by 4a-hydroxytetrahydrobiopterin dehydratase: IAR63_07985.
* 7,8-Dihydrobiopterin => Tetrahydrobiopterin. Tetrahydrobiopterin + NADP+ <=> 7,8-Dihydrobiopterin + NADPH + H+ (R11765, EC 1.5.1.3). Catalysed by dihydrofolate reductase: IAR63_14910.
* Molybdoenzyme molybdenum cofactor => Guanylyl molybdenum cofactor. Molybdoenzyme molybdenum cofactor + GTP <=> Guanylyl molybdenum cofactor + Diphosphate (R11581, EC 2.7.7.77). Catalysed by molybdenum cofactor guanylyltransferase: IAR63_14710.
* Chorismate => 4-Amino-4-deoxychorismate. Chorismate + L-Glutamine <=> 4-Amino-4-deoxychorismate + L-Glutamate (R01716, EC 2.6.1.85). Catalysed by para-aminobenzoate synthetase: pabB (IAR63_05210).
* 4-Amino-4-deoxychorismate => 4-Aminobenzoate. 4-Amino-4-deoxychorismate <=> 4-Aminobenzoate + Pyruvate (R05553, EC 4.1.3.38). Catalysed by 4-amino-4-deoxychorismate lyase: IAR63_04325.
* THF-polyglutamate <=> THF-polyglutamate. ATP + THF-polyglutamate(n) + L-Glutamate <=> ADP + Orthophosphate + THF-polyglutamate(n+1) (R04241, EC 6.3.2.17). Catalysed by dihydrofolate synthase / folylpolyglutamate synthase: IAR63_10900.

The pathway described above: Folate biosynthesis - Cylindrospermopsis curvispora
KEGG pathway ccur00790
Class: Metabolism > Metabolism of cofactors and vitamins

## Modules complete in this genome
* Molybdenum cofactor biosynthesis, GTP => molybdenum cofactor (M00880)
* PreQ1 biosynthesis, GTP => 7-Aminomethyl-7-deazaguanine (M00988)
